A KEGG organism pathway
Organism: Helicoverpa zea (corn earworm) (Eukaryotes > Animals > Insects > Lepidoptera)
The steps and any description are KEGG's general ones. This genome's genes are matched to them by orthology.

Reactions:
* 3-Methyl-2-oxobutanoic acid => L-Valine. L-Valine + 2-Oxoglutarate <=> 3-Methyl-2-oxobutanoic acid + L-Glutamate (R01214, EC 2.6.1.42). Catalysed by branched-chain amino acid aminotransferase: Bcat (124632364).
* (S)-3-Methyl-2-oxopentanoic acid => L-Isoleucine. L-Isoleucine + 2-Oxoglutarate <=> (S)-3-Methyl-2-oxopentanoic acid + L-Glutamate (R02199, EC 2.6.1.42). Catalysed by branched-chain amino acid aminotransferase: Bcat.
* L-Threonine => 2-Oxobutanoate. L-Threonine <=> 2-Oxobutanoate + Ammonia (R00996, EC 4.3.1.19). Catalysed by threonine dehydratase: 124639999, 124640001, 124640004, 124640310, 124640363, 124640374, 124644734.
* L-Leucine <=> 4-Methyl-2-oxopentanoate. L-Leucine + 2-Oxoglutarate <=> 4-Methyl-2-oxopentanoate + L-Glutamate (R01090, EC 2.6.1.42). Catalysed by branched-chain amino acid aminotransferase: Bcat.

The pathway described above: Valine, leucine and isoleucine biosynthesis - Helicoverpa zea (corn earworm)
KEGG pathway hze00290
Class: Metabolism > Amino acid metabolism
